CTP biosynthesis via de novo pathway in Weissella koreensis

Class: Pyrimidine metabolism. Proteins placed by automatic annotation (unreviewed entries).

Sub-pathway: UDP from UMP (UMPK route)
Step 1 of 1: UMP kinase (EC 2.7.4.22). Genes: pyrH (FY536_06290, A0A7H1MN39)
  UMP + ATP = UDP + ADP [RHEA:24400]

Sub-pathway: CTP from UDP
Step 2 of 2: CTP synthase (glutamine hydrolyzing) (EC 6.3.4.2). Genes: pyrG (FY536_02400, A0A7H1ML56)
  UTP + L-glutamine + ATP + H2O = CTP + L-glutamate + ADP + phosphate + 2 H(+) [RHEA:26426]
  L-glutamine + H2O = L-glutamate + NH4(+) [RHEA:15889]
  UTP + NH4(+) + ATP = CTP + ADP + phosphate + 2 H(+) [RHEA:16597]
